Organism: Methanosarcina acetivorans C2A. Proteins placed by automatic annotation (unreviewed entries).

Member: dTDP-4-dehydrorhamnose 3,5-epimerase (EC 5.1.3.13). Genes: rfbC (MA_3780, Q8TJK4)
  dTDP-4-dehydro-6-deoxy-alpha-D-glucose = dTDP-4-dehydro-beta-L-rhamnose [RHEA:16969]

Pathway: dTDP-L-rhamnose biosynthesis (carbohydrate biosynthesis) in Methanosarcina acetivorans C2A.
